Organism: Prunus persica
Source: PlantRegMap
Method: promoter scan with the factor's binding motif, no further support

Genes with the motif in their promoter (135):
Prupe.1G013600 Prupe.1G022500 Prupe.1G029300 Prupe.1G036500 Prupe.1G040700 Prupe.1G060900 Prupe.1G079000 Prupe.1G099600 Prupe.1G106500 Prupe.1G109400 Prupe.1G116500 Prupe.1G124200 Prupe.1G124300 Prupe.1G131900 Prupe.1G132500 Prupe.1G138000 Prupe.1G191300 Prupe.1G263100 Prupe.1G285400 Prupe.1G290500 Prupe.1G321900 Prupe.1G325500 Prupe.1G364600 Prupe.1G373500 Prupe.1G484300
Prupe.1G488900 Prupe.1G511000 Prupe.1G520900 Prupe.1G542900 Prupe.1G561000 Prupe.2G033200 Prupe.2G033900 Prupe.2G052900 Prupe.2G056100 Prupe.2G063000 Prupe.2G068400 Prupe.2G073400 Prupe.2G135100 Prupe.2G160200 Prupe.2G170300 Prupe.2G207000 Prupe.2G216200 Prupe.2G221400 Prupe.2G241800 Prupe.2G246600 Prupe.2G284200 Prupe.3G010900 Prupe.3G016400 Prupe.3G026800 Prupe.3G044100
Prupe.3G073500 Prupe.3G091300 Prupe.3G133100 Prupe.3G137700 Prupe.3G142000 Prupe.3G169500 Prupe.3G192800 Prupe.3G212900 Prupe.3G256600 Prupe.3G276100 Prupe.3G276800 Prupe.3G278400 Prupe.3G299300 Prupe.3G300300 Prupe.4G029200 Prupe.4G035900 Prupe.4G042100 Prupe.4G101800 Prupe.4G108900 Prupe.4G118300 Prupe.4G135000 Prupe.4G186300 Prupe.4G202500 Prupe.4G261200 Prupe.4G261500
Prupe.4G270300 Prupe.5G006800 Prupe.5G006900 Prupe.5G008900 Prupe.5G016300 Prupe.5G057400 Prupe.5G059300 Prupe.5G103400 Prupe.5G147900 Prupe.5G161400 Prupe.5G183000 Prupe.5G203600 Prupe.5G208600 Prupe.5G215800 Prupe.5G232200 Prupe.6G022800 Prupe.6G028000 Prupe.6G073400 Prupe.6G076500 Prupe.6G089900 Prupe.6G095100 Prupe.6G143800 Prupe.6G198700 Prupe.6G205200 Prupe.6G212100
Prupe.6G241200 Prupe.6G246800 Prupe.6G295100 Prupe.6G299700 Prupe.6G307500 Prupe.6G307900 Prupe.6G308000 Prupe.6G312300 Prupe.6G318600 Prupe.6G326700 Prupe.6G327000 Prupe.6G343400 Prupe.6G365100 Prupe.6G365200 Prupe.7G056400 Prupe.7G064600 Prupe.7G084700 Prupe.7G137400 Prupe.7G156200 Prupe.7G160500 Prupe.7G162600 Prupe.7G173400 Prupe.7G174700 Prupe.7G192300 Prupe.7G245800
Prupe.7G248800 Prupe.7G253000 Prupe.7G271400 Prupe.8G022100 Prupe.8G051600 Prupe.8G063900 Prupe.8G079000 Prupe.8G092800 Prupe.8G129500 Prupe.8G171300

Regulon: Prupe.1G378200 targets
